Pathway: Shigellosis - Pectobacterium odoriferum
KEGG pathway pcv05131
Organism: Pectobacterium odoriferum (Prokaryotes > Bacteria > Enterobacteria > Pectobacterium)
Derived from the reference map by orthology, which does not show that the pathway is active here.
Class: Human Diseases > Infectious disease: bacterial

Genes:
  BCS7_12885: flagellin [K02406]
  BCS7_13150: flagellin [K02406]
